# Glyoxylate and dicarboxylate metabolism - Oryza glaberrima (African rice)
KEGG pathway ogl00630
Organism: Oryza glaberrima (African rice) (Eukaryotes > Plants > Monocots > Grass family)
Derived from the reference map by orthology, which does not show that the pathway is active here.
Class: Metabolism > Carbohydrate metabolism

[Glyoxylate cycle (module M00012, complete in this genome)]
1) Acetyl-CoA + Oxaloacetate <=> Citrate. Citrate + CoA <=> Acetyl-CoA + H2O + Oxaloacetate (R00351, EC 2.3.3.1). Catalysed by citrate synthase: 127762327, 127763277.
2) Citrate <=> cis-Aconitate. Citrate <=> cis-Aconitate + H2O (R01325, EC 4.2.1.3). Catalysed by aconitate hydratase: 127766855, 127782816.
3) cis-Aconitate <=> Isocitrate. Isocitrate <=> cis-Aconitate + H2O (R01900, EC 4.2.1.3). Catalysed by aconitate hydratase: 127766855, 127782816.
4) Isocitrate => Glyoxylate. Isocitrate <=> Succinate + Glyoxylate (R00479, EC 4.1.3.1). Catalysed by isocitrate/methylisocitrate lyase: 127778686.
5) Acetyl-CoA + Glyoxylate <=> (S)-Malate. (S)-Malate + CoA <=> Acetyl-CoA + H2O + Glyoxylate (R00472, EC 2.3.3.9). Catalysed by malate synthase: 127770222.
6) (S)-Malate <=> Oxaloacetate. (S)-Malate + NAD+ <=> Oxaloacetate + NADH + H+ (R00342, EC 1.1.1.37). Catalysed by malate dehydrogenase: 127752469, 127771081; malate dehydrogenase: 127752694, 127757775, 127767248, 127775022, 127777499, 127780936, 127782772.

[Further reactions]
  Acetyl-CoA => Acetoacetyl-CoA. 2 Acetyl-CoA <=> CoA + Acetoacetyl-CoA (R00238, EC 2.3.1.9). Catalysed by acetyl-CoA C-acetyltransferase: 127761797, 127785205.
  Glycolate + Oxygen <=> Glyoxylate + Hydrogen peroxide (R00475, EC 1.1.3.15). Catalysed by (S)-2-hydroxy-acid oxidase: 127766436, 127771544, 127771702, 127779012, 127779033.
  Acetate => Acetyl-CoA. ATP + Acetate + CoA <=> AMP + Diphosphate + Acetyl-CoA (R00235, EC 6.2.1.1). Catalysed by acetyl-CoA synthetase: 127761398, 127771700; acetate/butyrate---CoA ligase: 127767655, 127768663.

[Other genes on the map]
  127761829: catalase isozyme
  127767714: catalase isozyme

[Modules complete in this genome]
  Glyoxylate cycle (M00012)
  Glycine cleavage system (M00621)
  Photorespiration (M00532)
